A KEGG organism pathway
Organism: Dryobates pubescens (Downy woodpecker) (Eukaryotes > Animals > Birds > other Telluraves)
Projected from a reference pathway through KEGG orthologs, so not all of it need apply to this organism.

[Genes]
- DYNC1H1 (104304634): cytoplasmic dynein 1 heavy chain 1 [K10413]
- DYNC2H1 (104296913): cytoplasmic dynein 2 heavy chain 1 [K10414]
- DYNC1I2 (104304729): LOW QUALITY PROTEIN: cytoplasmic dynein 1 intermediate chain 2 [K10415]
- DYNC1I1 (104306568): cytoplasmic dynein 1 intermediate chain 1 isoform X1 [K10415]
- DYNC1LI1 (104298321): cytoplasmic dynein 1 light intermediate chain 1 [K10416]
- DYNC1LI2 (104300832): cytoplasmic dynein 1 light intermediate chain 2 [K10416]
- DYNC2LI1 (104303426): LOW QUALITY PROTEIN: cytoplasmic dynein 2 light intermediate chain 1 [K10417]
- DYNLL2 (104307778): dynein light chain 2, cytoplasmic [K10418]
- 104308437: dynein light chain 1, cytoplasmic [K10418]
- 104309008: dynein light chain 1, cytoplasmic-like [K10418]
- DYNLRB2 (104300838): dynein light chain roadblock-type 2 [K10419]
- DYNLRB1 (104303868): dynein light chain roadblock-type 1 [K10419]
- DYNLT1 (104301040): dynein light chain Tctex-type 1 isoform X1 [K10420]
- DYNLT3 (104303533): dynein light chain Tctex-type 3 [K10420]
- DYNLT2 (104305489): tctex1 domain-containing protein 3 [K25419]
- DYNLT4 (104301564): tctex1 domain-containing protein 4 [K25420]
- DYNLT5 (104307528): tctex1 domain-containing protein 1 [K25421]
- DNAH8 (104296253): dynein heavy chain 8, axonemal [K10408]
- 104296863: dynein heavy chain 5, axonemal-like [K10408]
- DNAH17 (104297970): dynein heavy chain 17, axonemal [K10408]
- DNAH3 (104299560): LOW QUALITY PROTEIN: dynein heavy chain 3, axonemal [K10408]
- DNAH9 (104302485): LOW QUALITY PROTEIN: dynein heavy chain 9, axonemal-like [K10408]
- DNAH1 (104305446): LOW QUALITY PROTEIN: dynein heavy chain 1, axonemal [K10408]
- DNAH5 (104308063): LOW QUALITY PROTEIN: dynein heavy chain 5, axonemal [K10408]
- DNAH10 (104308369): LOW QUALITY PROTEIN: dynein heavy chain 10, axonemal [K10408]
- DNAH12 (104308824): dynein heavy chain 12, axonemal [K10408]
- DNAH7 (104309297): dynein heavy chain 7, axonemal [K10408]
- DNAI1 (104307815): dynein intermediate chain 1, axonemal [K10409]
- DNAI2 (104297942): dynein intermediate chain 2, axonemal [K11143]
- DNAI3 (104300115): WD repeat-containing protein 63 [K24722]
- DNAI4 (104307512): WD repeat-containing protein 78 [K24723]
- DNALI1 (104307413): axonemal dynein light intermediate polypeptide 1 [K10410]
- DNAL1 (104300357): dynein light chain 1, axonemal [K10411]
- DNAL4 (104302016): dynein light chain 4, axonemal [K10412]
- DCTN1 (104308827): LOW QUALITY PROTEIN: dynactin subunit 1 [K04648]
- DCTN3 (104307818): dynactin subunit 3 [K10425]
- DCTN4 (104310065): dynactin subunit 4 isoform X1 [K10426]
- DCTN5 (104306922): dynactin subunit 5 [K10427]
- DCTN6 (104310335): dynactin subunit 6 [K10428]
- ACTR1A (104307168): alpha-centractin [K16575]
- ACTR10 (104307229): actin-related protein 10 [K16576]
- CAPZA1 (104296514): F-actin-capping protein subunit alpha-1 [K10364]
- CAPZA2 (104309183): F-actin-capping protein subunit alpha-2 [K10364]
- CAPZB (104299332): F-actin-capping protein subunit beta [K10365]
- BICDL1 (104308536): bicaudal D-related protein 1 [K16756]
- HOOK3 (104307680): protein Hook homolog 3 [K16536]
- TUBAL3 (104300006): tubulin alpha chain-like 3 isoform X1 [K07374]
- 104300063: tubulin alpha chain-like [K07374]
- 104300161: tubulin alpha-8 chain [K07374]
- 104304551: tubulin alpha-3 chain [K07374]
- TUBA8 (104304687): tubulin alpha-8 chain isoform X1 [K07374]
- 104309733: tubulin alpha-4A chain-like [K07374]
- 104309734: tubulin alpha-5 chain [K07374]
- TUBB4B (104296979): tubulin beta chain [K07375]
- TUBB1 (104302640): tubulin beta-1 chain isoform X1 [K07375]
- 104303198: tubulin beta-2 chain-like [K07375]
- 104303199: LOW QUALITY PROTEIN: tubulin beta-2 chain-like [K07375]
- 104303768: tubulin beta-3 chain isoform X1 [K07375]
- 104303818: tubulin beta chain-like [K07375]
- TUBB6 (104308697): tubulin beta-6 chain [K07375]
- TUBG1 (104309603): tubulin gamma-1 chain-like [K10389]
- TUBD1 (104302245): LOW QUALITY PROTEIN: tubulin delta chain [K10390]
- TUBE1 (104296618): tubulin epsilon chain [K10391]
- KIF5B (104297058): kinesin-1 heavy chain [K10396; EC 5.6.1.3]
- KIF5C (104308277): kinesin heavy chain isoform 5C [K10396; EC 5.6.1.3]
- KLC4 (104300937): kinesin light chain 4 [K10407]
- KLC1 (104304150): kinesin light chain 1 isoform X1 [K10407]
- KIF3A (104297036): kinesin-like protein KIF3A [K10394]
- KIF3B (104301409): kinesin-like protein KIF3B [K20196]
- KIFAP3 (104301609): LOW QUALITY PROTEIN: kinesin-associated protein 3 [K25388]
- KIF3C (104304366): kinesin-like protein KIF3C [K20197]
- KIF1A (104305522): kinesin-like protein KIF1A isoform X1 [K10392]
- KIF1B (104305854): kinesin-like protein KIF1B isoform X1 [K10392]
- KIF13A (104305714): kinesin-like protein KIF13A [K17914]
- KIF13B (104306758): LOW QUALITY PROTEIN: kinesin-like protein KIF13B [K17914]
- KIF14 (104300598): kinesin-like protein KIF14 [K17915]
- KIF16B (104305976): kinesin-like protein KIF16B isoform X1 [K17916]
- STARD9 (104298861): LOW QUALITY PROTEIN: stAR-related lipid transfer protein 9 [K16491]
- KIF4A (104297012): chromosome-associated kinesin KIF4A [K10395]
- KIF7 (104303350): LOW QUALITY PROTEIN: kinesin-like protein KIF7 [K18806]
- KIF21A (104308953): kinesin-like protein KIF21A [K24185]
- KIF21B (104309265): kinesin-like protein KIF21B [K24185]
- KIF27 (104302620): LOW QUALITY PROTEIN: kinesin-like protein KIF27 [K24186]
- KIF11 (104297748): kinesin-like protein KIF11 [K10398]
- KIF20B (104297783): LOW QUALITY PROTEIN: kinesin-like protein KIF20B [K10402]
- 104303521: kinesin-like protein KIF20A [K10402]
- KIF20A (104303936): kinesin-like protein KIF20A [K10402]
- KIF23 (104303310): kinesin-like protein KIF23 [K17387]
- CENPE (104307767): centromere-associated protein E [K11498]
- KIF18A (104300998): kinesin-like protein KIF18A [K10401]
- KIF19 (104297766): kinesin-like protein KIF19 [K26157]
- KIF6 (104296249): kinesin-like protein KIF6 [K10397]
- KIF9 (104306780): kinesin-like protein KIF9 [K10397]
- KIF26B (104300621): kinesin-like protein KIF26B [K10404]
- KIF26A (104304563): kinesin-like protein KIF26A [K10404]
- KIF12 (104302841): kinesin-like protein KIF12 [K10399]
- KIF15 (104298342): kinesin-like protein KIF15 [K10400]
- KIF2C (104301563): kinesin-like protein KIF2C [K10393]
- KIF2A (104306453): kinesin-like protein KIF2A isoform X1 [K10393]
- KIF24 (104307808): kinesin-like protein KIF24 [K10393]
- KIFC3 (104303250): LOW QUALITY PROTEIN: kinesin-like protein KIFC3 [K10406]
- KIF25 (104305492): LOW QUALITY PROTEIN: kinesin-like protein KIF25 [K18627]
- MYO1D (104301747): LOW QUALITY PROTEIN: unconventional myosin-Id [K10356]
- MYO1C (104302759): unconventional myosin-Ic isoform X1 [K10356]
- MYO1A (104305517): unconventional myosin-Ia [K10356]
- MYO1G (104306791): LOW QUALITY PROTEIN: unconventional myosin-Ig [K10356]
- MYO1H (104308505): unconventional myosin-Ih [K10356]
- MYO1B (104309268): unconventional myosin-Ib isoform X1 [K10356]
- MYO1F (104309491): LOW QUALITY PROTEIN: unconventional myosin-If [K10356]
- MYO1E (104309910): unconventional myosin-Ie [K10356]
- MYO3A (104298524): LOW QUALITY PROTEIN: myosin-IIIa [K08834; EC 2.7.11.1]
- MYO3B (104304745): LOW QUALITY PROTEIN: myosin-IIIb [K08834; EC 2.7.11.1]
- MYO5B (104304984): unconventional myosin-Vb-like [K10357]
- MYO5A (104305587): unconventional myosin-Va [K10357]
- MYO5C (104305588): unconventional myosin-Vc [K10357]
- MYO6 (104299086): unconventional myosin-VI [K10358]
- MYO7A (104306024): unconventional myosin-VIIa [K10359]
- MYO7B (104300676): unconventional myosin-VIIb [K21868]
- MYO9A (104297182): unconventional myosin-IXa [K10360]
- MYO9B (104308634): LOW QUALITY PROTEIN: unconventional myosin-IXb [K10360]
- MYO10 (104308052): unconventional myosin-X [K12559]
- 104309725: unconventional myosin-X-like [K12559]
- MYO15A (104297551): LOW QUALITY PROTEIN: unconventional myosin-XV [K10361]
- MYO16 (104298617): unconventional myosin-XVI [K17481]
- MYO18A (104302862): unconventional myosin-XVIIIa [K10362]
- MYO18B (104308519): unconventional myosin-XVIIIb [K10362]
- MYO19 (104307798): unconventional myosin-XIX [K25838]
- MYH15 (104297085): myosin-15 isoform X1 [K24220]
- 104301217: LOW QUALITY PROTEIN: myosin-3-like [K24220]
- 104301220: myosin heavy chain, skeletal muscle, adult-like [K24220]
- 104301221: myosin heavy chain, skeletal muscle, adult-like [K24220]
- MYH7B (104303865): LOW QUALITY PROTEIN: myosin-7B [K24220]
- 104307700: myosin-3-like [K24220]
- 104307701: myosin heavy chain, skeletal muscle, adult-like [K24220]
- 104307702: LOW QUALITY PROTEIN: myosin heavy chain, skeletal muscle, adult-like [K24220]
- 104307703: LOW QUALITY PROTEIN: myosin-3-like [K24220]
- 104307704: LOW QUALITY PROTEIN: myosin-3-like [K24220]
- 104307705: myosin-3-like [K24220]
- 104300688: LOW QUALITY PROTEIN: myosin-6-like [K17751]
- MYH11 (104298906): myosin-11 isoform X1 [K10352]
- MYH9 (104302054): myosin-9 [K10352]
- MYH10 (104308619): myosin-10 [K10352]
- MYL1 (104298413): myosin light chain 1/3, skeletal muscle isoform isoform X1 [K05738]
- MYL3 (104306772): myosin light chain 3 [K12749]
- MYL4 (104309220): myosin light chain 4 [K12750]
- MYL2 (104308415): myosin regulatory light chain 2, ventricular/cardiac muscle isoform isoform X1 [K10351]
- MYL10 (104309404): myosin regulatory light chain 2B, cardiac muscle isoform [K12756]
- 104303669: myosin regulatory light chain 2, smooth muscle minor isoform isoform X1 [K12757]
- 104303670: myosin regulatory light polypeptide 9-like [K12757]
- ACTA1 (104300855): actin, alpha skeletal muscle isoform X1 [K10354]
- ACTA2 (104297729): actin, aortic smooth muscle isoform X1 [K12313]
- ACTC1 (104310285): actin, alpha cardiac muscle 1 isoform X1 [K12314]
- ACTG2 (104297810): actin, gamma-enteric smooth muscle isoform X1 [K12315]
- ACTB (104297045): actin, cytoplasmic 1 isoform X1 [K05692]
- ACTG1 (104297951): LOW QUALITY PROTEIN: actin, cytoplasmic 2 [K05692]
- 104310186: actin, cytoplasmic type 5 isoform X1 [K05692]
- TNNC1 (104305431): troponin C, slow skeletal and cardiac muscles [K05865]
- TNNI1 (104299609): troponin I, slow skeletal muscle [K10371]
- TNNC2 (104301467): troponin C, skeletal muscle [K12042]
- TNNI2 (104303178): troponin I, fast skeletal muscle [K12043]
- TNNT3 (104303175): troponin T, fast skeletal muscle isoform X1 [K12046]
- TNNT2 (104297195): troponin T, cardiac muscle [K12045]
- TPM1 (104308734): tropomyosin alpha-1 chain isoform X1 [K10373]
- TPM2 (104298233): LOW QUALITY PROTEIN: tropomyosin beta chain [K10374]
- 104301738: LOW QUALITY PROTEIN: tropomyosin beta chain-like [K10374]
- TPM4 (104300378): tropomyosin alpha-4 chain isoform X1 [K10375]

The pathway described above: Motor proteins - Dryobates pubescens (Downy woodpecker)
KEGG pathway dpub04814
Class: Cellular Processes > Cell motility
